Protein lipoylation via endogenous pathway in Mesorhizobium tianshanense

Class: Protein modification. Proteins placed by automatic annotation (unreviewed entries).

Sub-pathway: protein N(6)-(lipoyl)lysine from octanoyl-[acyl-carrier-protein]
Step 1 of 2: lipoyl(octanoyl) transferase (EC 2.3.1.181). Genes: lipB (IQ26_04919, A0A562NCF5)
  octanoyl-[ACP] + L-lysyl-[protein] = N(6)-octanoyl-L-lysyl-[protein] + holo-[ACP] + H(+) [RHEA:17665]
Step 2 of 2: lipoyl synthase (EC 2.8.1.8). Genes: lipA (IQ26_02045, A0A562P416)
  [[Fe-S] cluster scaffold protein carrying a second [4Fe-4S](2+) cluster] + N(6)-octanoyl-L-lysyl-[protein] + 2 oxidized [2Fe-2S]-[ferredoxin] + 2 S-adenosyl-L-methionine + 4 H(+) = [[Fe-S] cluster scaffold protein] + N(6)-[(R)-dihydrolipoyl]-L-lysyl-[protein] + 4 Fe(3+) + 2 hydrogen sulfide + 2 5'-deoxyadenosine + 2 L-methionine + 2 reduced [2Fe-2S]-[ferredoxin] [RHEA:16585]
